Oxidative Phosphorylation in Rhodococcus coprophilus NBRC 100603
Subsystem of EMBL GEMs Rhodococcus coprophilus NBRC 100603, a genome-scale metabolic model of Rhodococcus coprophilus NBRC 100603. It holds 18 reactions and 40 genes.
The model file names no subsystems; reactions are grouped by the subsystem or pathway that their identifiers have in BiGG, VMH, KEGG or MetaCyc, so a group may be only a fragment of its pathway.

1. Calcium transport via ABC system (CA2abc), EC 3.6.3.8
   ATP [cytosol] + H2O [cytosol] + Calcium [extracellular space] => ADP [cytosol] + Calcium [cytosol] + H+ [cytosol] + Phosphate [cytosol]
   Genes: WP_072705070.1

2. Cytochrome oxidase bd (ubiquinol-8: 2 protons) (CYTBD)
   2 H+ [cytosol] + 0.5 O2 [cytosol] + Ubiquinol-8 [cytosol] => H2O [cytosol] + Ubiquinone-8 [cytosol] + 2 H+ [extracellular space]
   Genes: WP_072701932.1 and WP_072701934.1 and WP_072701936.1 and WP_084722636.1

3. Formate dehydrogenase (quinone-8: 2 protons) (FDH2), EC 1.2.2.1
   Formate [cytosol] + 3 H+ [cytosol] + Ubiquinone-8 [cytosol] => CO2 [cytosol] + Ubiquinol-8 [cytosol] + 2 H+ [extracellular space]
   Genes: WP_072701632.1

4. L-Lactate dehydrogenase (ubiquinone) (L_LACD2), EC 1.1.2.3
   L-Lactate + Ubiquinone-8 => Pyruvate + Ubiquinol-8  (cytosol)
   Genes: WP_072698423.1 or (WP_072700617.1 and WP_072700618.1 and WP_072700620.1)

5. Pyruvate oxidase (POX)
   H2O + Pyruvate + Ubiquinone-8 => Acetate + CO2 + Ubiquinol-8  (cytosol)
   Genes: WP_072701616.1 or WP_084722423.1

6. NADH dehydrogenase (ubiquinone-8 ) (NADH5)
   H+ + NADH + Ubiquinone-8 => NAD+ + Ubiquinol-8  (cytosol)
   Genes: WP_072698139.1 or WP_072700648.1

7. NADH dehydrogenase (demethylmenaquinone-8 & 0 protons) (NADH9)
   2-Demethylmenaquinone 8 + H+ + NADH => 2-Demethylmenaquinol 8 + NAD+  (cytosol)
   Genes: WP_072698139.1

8. NADPH Quinone Reductase (Ubiquinone-8) (NADPHQR2)
   H+ + NADPH + Ubiquinone-8 => NADP+ + Ubiquinol-8  (cytosol)
   Genes: WP_072698308.1

9. NAD transhydrogenase (NADTRHD), EC 1.6.1.3
   NAD+ + NADPH => NADH + NADP+  (cytosol)
   Genes: WP_072702448.1 or (WP_072700227.1 and WP_072700229.1 and WP_072700468.1)

10. Nitrate reductase (Ubiquinol-8) (NO3R1)
   2 H+ [cytosol] + Nitrate [cytosol] + Ubiquinol-8 [cytosol] => H2O [cytosol] + Nitrite [cytosol] + Ubiquinone-8 [cytosol] + 2 H+ [extracellular space]
   Genes: WP_072698548.1 and WP_072698549.1 and WP_072698867.1 and WP_084722317.1

11. Nitrite Reductase (NADH) (NTRIR2x), EC 1.7.1.4
   5 H+ + 3 NADH + Nitrite => 2 H2O + 3 NAD+ + Ammonium  (cytosol)
   Genes: (WP_072698196.1 and WP_072698197.1) or (WP_072699276.1 and WP_072699413.1 and WP_072699414.1)

12. QRr
   H+ + NADPH + Ubiquinone => NADP+ + Ubiquinol  (cytosol)
   Genes: WP_072701392.1

13. Thioredoxin reductase (NADPH) (TRDR), EC 1.8.1.9
   H+ + NADPH + Oxidized thioredoxin => NADP+ + Reduced thioredoxin  (cytosol)
   Genes: WP_072698957.1 or WP_072699035.1 or WP_072701104.1 or WP_072705159.1

14. CYO1a
   2 H+ [cytosol] + 2 Ferricytochrome c [cytosol] + Ubiquinol [cytosol] => 2 H+ [extracellular space] + 2 Ferrocytochrome c C42H53FeN8O6S2 [cytosol] + Ubiquinone [cytosol]
   Genes: WP_072699139.1 and WP_072699140.1 and WP_072699141.1

15. CYO1b
   0.5 O2 + 2 Ferrocytochrome c C42H53FeN8O6S2 => H2O + 2 Ferricytochrome c  (cytosol)
   Genes: WP_072698826.1 and WP_072699138.1 and WP_072699144.1 and WP_072699352.1

16. L-Lactate dehydrogenase (menaquinone) (L_LACD3), EC 1.1.2.3
   L-Lactate + Menaquinone 8 => Menaquinol 8 + Pyruvate  (cytosol)
   Genes: WP_072698423.1 or (WP_072700617.1 and WP_072700618.1 and WP_072700620.1)

17. Nitrate reductase (Menaquinol-8) (NO3R2)
   2 H+ [cytosol] + Menaquinol 8 [cytosol] + Nitrate [cytosol] => H2O [cytosol] + Menaquinone 8 [cytosol] + Nitrite [cytosol] + 2 H+ [extracellular space]
   Genes: WP_072698548.1 and WP_072698549.1 and WP_072698867.1 and WP_084722317.1

18. NADH dehydrogenase (menaquinone-8 & 0 protons) (NADH10)
   H+ + Menaquinone 8 + NADH => Menaquinol 8 + NAD+  (cytosol)
   Genes: WP_072698139.1

Genes: WP_072705070.1, WP_072699139.1, WP_072699140.1, WP_072699141.1, WP_072698826.1, WP_072699138.1, WP_072699144.1, WP_072699352.1, WP_072701932.1, WP_072701934.1, WP_072701936.1, WP_084722636.1, WP_072701632.1, WP_072698423.1, WP_072700617.1, WP_072700618.1, WP_072700620.1, WP_072698139.1, WP_072700648.1, WP_072698308.1, WP_072702448.1, WP_072700227.1, WP_072700229.1, WP_072700468.1, WP_072698548.1, WP_072698549.1, WP_072698867.1, WP_084722317.1, WP_072698196.1, WP_072698197.1, WP_072699276.1, WP_072699413.1, WP_072699414.1, WP_072701616.1, WP_084722423.1, WP_072701392.1, WP_072698957.1, WP_072699035.1, WP_072701104.1, WP_072705159.1